# Protein modification > lipidation > glycophosphatidylinositol (GPI) anchor addition > GPI transamidase complex > component GAA1

Organism: Petunia axillaris
Source: MapMan bin assignment (PLAZA 5.0)

Genes assigned to this bin (1):
- Peaxi162Scf00080g00117

Identifier: 18.3.4.2.5
Parent bin: Protein modification > lipidation > glycophosphatidylinositol (GPI) anchor addition > GPI transamidase complex
